Mismatch repair - Pseudomonas lundensis
KEGG pathway plq03430
Organism: Pseudomonas lundensis (Prokaryotes > Bacteria > other Gammaproteobacteria > Pseudomonas)
Derived from the reference map by orthology, which does not show that the pathway is active here.
Class: Genetic Information Processing > Replication and repair

DNA mismatch repair (MMR) is a highly conserved biological pathway that plays a key role in maintaining genomic stability. MMR corrects DNA mismatches generated during DNA replication, thereby preventing mutations from becoming permanent in dividing cells. MMR also suppresses homologous recombination and was recently shown to play a role in DNA damage signaling. Defects in MMR are associated with genome-wide instability, predisposition to certain types of cancer including HNPCC, resistance to certain chemotherapeutic agents, and abnormalities in meiosis and sterility in mammalian systems. The Escherichia coli MMR pathway has been extensively studied and is well characterized. In E. coli, the mismatch-activated MutS-MutL-ATP complex licenses MutH to incise the nearest unmethylated GATC sequence. UvrD and an exonuclease generate a gap. This gap is filled by pol III and DNA ligase. The GATC sites are then methylated by Dam. Several human MMR proteins have been identified based on their homology to E. coli MMR proteins. These include human homologs of MutS and MutL. Although E. coli MutS and MutL proteins are homodimers, human MutS and MutL homologs are heterodimers. The role of hemimethylated dGATC sites as a signal for strand discrimination is not conserved from E. coli to human. Human MMR is presumed to be nick-directed in vivo, and is thought to discriminate daughter and template strands using a strand-specific nick.

## Genes
* AA042_04500: DNA mismatch repair protein MutS [K03555]
* AA042_10630: DNA helicase II [K03657; EC 5.6.2.4]
* AA042_16920: exodeoxyribonuclease I [K01141; EC 3.1.11.1]
* AA042_05250: exodeoxyribonuclease VII large subunit [K03601; EC 3.1.11.6]
* AA042_07140: exodeoxyribonuclease VII small subunit [K03602; EC 3.1.11.6]
* AA042_15555: single-stranded-DNA-specific exonuclease RecJ [K07462; EC 3.1.-.-]
* AA042_07300: single-stranded DNA-binding protein [K03111]
* AA042_15865: DNA polymerase III subunit alpha [K02337; EC 2.7.7.7]
* AA042_10395: DNA polymerase III subunit beta [K02338; EC 2.7.7.7]
* AA042_01690: hypothetical protein [K02343; EC 2.7.7.7]
* AA042_06755: DNA polymerase III subunit delta [K02340; EC 2.7.7.7]
* AA042_03455: DNA polymerase III subunit delta' [K02341; EC 2.7.7.7]
* AA042_06595: DNA polymerase III subunit epsilon [K02342; EC 2.7.7.7]
* AA042_17285: DNA polymerase III subunit epsilon [K02342; EC 2.7.7.7]
* AA042_07995: DNA polymerase III subunit epsilon [K02342; EC 2.7.7.7]
* AA042_15360: DNA polymerase III subunit chi [K02339; EC 2.7.7.7]
